Organism: Durio zibethinus
Source: MapMan bin assignment (PLAZA 5.0)

Genes assigned to this bin (2):
- Duzib264G1290
- Duzib147G0628

MapMan bin: Vesicle trafficking > post-Golgi trafficking > vesicle tethering > Golgin-mediated tethering > golgin (GC6)
Identifier: 22.3.4.10.7
Parent bin: Vesicle trafficking > post-Golgi trafficking > vesicle tethering > Golgin-mediated tethering
